AGORA2 Bifidobacterium longum subsp infantis BT1: Propanoate metabolism
Organism: Bifidobacterium longum subsp infantis BT1
4 reactions and 7 genes.

1. Acetoacetyl Coenzyme A:Acetate Coa-Transferase (AACOAT), EC 6.2.1.16
   Acetoacetate + ATP + Coenzyme A → Acetoacetyl-CoA + AMP + Diphosphate  (cytosol)
   Genes: unknown gene and (Bifidobacterium_longum_subsp_infantis_BT1__.RAST.CDS.1289 or Bifidobacterium_longum_subsp_infantis_BT1__.RAST.CDS.2041 or Bifidobacterium_longum_subsp_infantis_BT1__.RAST.CDS.1088 or Bifidobacterium_longum_subsp_infantis_BT1__.RAST.CDS.1813)
   Rhea 16120; KEGG R01357; MetaNetX MNXR95136

2. 2-Oxobutanoate formate lyase (OBTFL), EC 2.3.1.54
   2-Oxobutanoate + Coenzyme A → Formate + Propanoyl-CoA  (cytosol)
   Genes: Bifidobacterium_longum_subsp_infantis_BT1__.RAST.CDS.2170
   MetaNetX MNXR3938

3. Phosphate acetyltransferase (PTA2), EC 2.3.1.8
   hydrogenphosphate + Propanoyl-CoA → Coenzyme A + Propanoyl phosphate  (cytosol)
   Genes: Bifidobacterium_longum_subsp_infantis_BT1__.RAST.CDS.2189
   MetaNetX MNXR4501

4. Propionate kinase (PPAKr), EC 2.7.2.1
   ADP + Propanoyl phosphate ⇌ ATP + Propionate  (cytosol)
   Genes: Bifidobacterium_longum_subsp_infantis_BT1__.RAST.CDS.2190
   MetaNetX MNXR4375